# Nucleotide excision repair - Acinetobacter lanii
KEGG pathway alj03420
Organism: Acinetobacter lanii (Prokaryotes > Bacteria > other Gammaproteobacteria > Acinetobacter)
Derived from the reference map by orthology, which does not show that the pathway is active here.
Class: Genetic Information Processing > Replication and repair

Nucleotide excision repair (NER) is a mechanism to recognize and repair bulky DNA damage caused by compounds, environmental carcinogens, and exposure to UV-light. In humans hereditary defects in the NER pathway are linked to at least three diseases: xeroderma pigmentosum (XP), Cockayne syndrome (CS), and trichothiodystrophy (TTD). The repair of damaged DNA involves at least 30 polypeptides within two different sub-pathways of NER known as transcription-coupled repair (TCR-NER) and global genome repair (GGR-NER). TCR refers to the expedited repair of lesions located in the actively transcribed strand of genes by RNA polymerase II (RNAP II). In GGR-NER the first step of damage recognition involves XPC-hHR23B complex together with XPE complex (in prokaryotes, uvrAB complex). The following steps of GGR-NER and TCR-NER are similar.

Genes
- mfd (G8D99_07180): transcription-repair coupling factor [K03723; EC 5.6.2.4]
- uvrA (G8D99_00960): excinuclease ABC subunit UvrA [K03701]
- uvrB (G8D99_09940): excinuclease ABC subunit UvrB [K03702]
- uvrC (G8D99_14025): excinuclease ABC subunit UvrC [K03703]
- G8D99_13125: ATP-dependent helicase [K03657; EC 5.6.2.4]
- polA (G8D99_12575): DNA polymerase I [K02335; EC 2.7.7.7]
- ligA (G8D99_03060): NAD-dependent DNA ligase LigA [K01972; EC 6.5.1.2]
